Pathway: Virion - Lassa virus and SFTS virus - Camponotus floridanus (Florida carpenter ant)
KEGG pathway cfo03273
Organism: Camponotus floridanus (Florida carpenter ant) (Eukaryotes > Animals > Insects > Hymenoptera)
The steps and any description are KEGG's general ones. This genome's genes are matched to them by orthology.
Class: Genetic Information Processing > Information processing in viruses

[Genes]
- 105255249: lysosome-associated membrane glycoprotein 1 [K06528]
- 105259251: uncharacterized protein LOC105259251 isoform X1 [K06265]
- zip (105250126): myosin heavy chain, non-muscle isoform X1 [K10352]
